One subsystem of EMBL GEMs Chromobacterium violaceum ATCC 12472, a genome-scale metabolic model of Chromobacterium violaceum ATCC 12472: 3 reactions and 3 genes.
The model file names no subsystems; reactions are grouped by the subsystem or pathway that their identifiers have in BiGG, VMH, KEGG or MetaCyc, so a group may be only a fragment of its pathway.

1. Adenylate kinase
   CMP + CTP ⇌ 2 CDP  (cytosol)
   Genes: adk

2. Adenylate kinase
   CTP + DCMP ⇌ CDP + DCDP  (cytosol)
   Genes: adk

3. Sulfate adenylyltransferase, EC 2.7.7.4
   ATP + H+ + Sulfate → Adenosine 5'-phosphosulfate + Diphosphate  (cytosol)
   Genes: cysD and cysN

Subsystem: Nucleotides